Pyruvate oxidation in Hwangdonia SCSIO 19198

Genome GCF_032814565.1 (Bacteroidota); 4 of 10 orthologous groups present.

- AcoB, Pyruvate/2-oxoglutarate/acetoin dehydrogenase complex, dehydrogenase (E1) component, beta subunit (COG0022; EC 1.2.4.1): RNZ46_RS09200 (WP_316981916.1, 325 aa), RNZ46_RS14885 (WP_316985002.1, 658 aa), RNZ46_RS15840 (WP_316983146.1, 803 aa)
- AceF, Pyruvate/2-oxoglutarate dehydrogenase complex, dihydrolipoamide acyltransferase (E2) component (COG0508; EC 2.3.1.12): RNZ46_RS03955 (WP_316984078.1, 543 aa), RNZ46_RS08485 (WP_316981785.1, 404 aa), RNZ46_RS14755 (WP_316982936.1, 438 aa)
- AcoA, TPP-dependent pyruvate or acetoin dehydrogenase subunit alpha (COG1071; EC 1.2.4.1): RNZ46_RS03960 (WP_316984079.1, 332 aa), RNZ46_RS14885 (WP_316985002.1, 658 aa), RNZ46_RS15840 (WP_316983146.1, 803 aa)
- PflD, Pyruvate-formate lyase (COG1882; EC 2.3.1.54): RNZ46_RS10585 (WP_316982172.1, 741 aa)
Not found in this genome: PorA (COG0674), PorB (COG1013), PorG (COG1014), PorD (COG1144), AceE (COG2609), PDC1 (COG3961)
